Arginine biosynthesis in Roseivivax marinus TCYB24

Genome GCF_022410435.1 (Alphaproteobacteria); 12 of 12 orthologous groups present.

- ArgA, N-acetylglutamate synthase (COG1246; EC 2.3.1.1): LVO79_RS04615 (WP_240093510.1, 169 aa), LVO79_RS14795 (WP_240092527.1, 163 aa)
  L-glutamate + acetyl-CoA = N-acetyl-L-glutamate + CoA + H(+)
- ArgJ, Glutamate N-acetyltransferase (ornithine transacetylase) (COG1364; EC 2.3.1.1;EC 2.3.1.35): LVO79_RS17820 (WP_240092912.1, 410 aa)
  L-glutamate + acetyl-CoA = N-acetyl-L-glutamate + CoA + H(+); N(2)-acetyl-L-ornithine + L-glutamate = N-acetyl-L-glutamate + L-ornithine
- ArgB, N-acetylglutamate kinase (COG0548; EC 2.7.2.8): LVO79_RS14645 (WP_240092508.1, 297 aa)
  N-acetyl-L-glutamate + ATP = N-acetyl-L-glutamyl 5-phosphate + ADP
- ArgC, N-acetyl-gamma-glutamylphosphate reductase (COG0002; EC 1.2.1.38): LVO79_RS10885 (WP_043842447.1, 342 aa)
  N-acetyl-L-glutamate 5-semialdehyde + phosphate + NADP(+) = N-acetyl-L-glutamyl 5-phosphate + NADPH + H(+)
- ArgD, Acetylornithine aminotransferase (COG0160; EC 2.6.1.11): LVO79_RS13445 (WP_240092388.1, 427 aa)
  N(2)-acetyl-L-ornithine + 2-oxoglutarate = N-acetyl-L-glutamate 5-semialdehyde + L-glutamate
- ArgD, Acetylornithine aminotransferase (COG4992; EC 2.6.1.11;EC 2.6.1.17): LVO79_RS02690 (WP_240093295.1, 392 aa)
  N(2)-acetyl-L-ornithine + 2-oxoglutarate = N-acetyl-L-glutamate 5-semialdehyde + L-glutamate; N-succinyl-(2S,6S)-2,6-diaminopimelate + 2-oxoglutarate = (S)-2-succinylamino-6-oxoheptanedioate + L-glutamate
- ArgE, Acetylornithine deacetylase (COG0624; EC 3.5.1.16): LVO79_RS02020 (WP_092810268.1, 416 aa), LVO79_RS04490 (WP_240093493.1, 379 aa), LVO79_RS04830 (WP_092812213.1, 387 aa), LVO79_RS06595 (WP_240093754.1, 458 aa), LVO79_RS12645 (WP_240092271.1, 424 aa), LVO79_RS14975 (WP_240092544.1, 384 aa), LVO79_RS15930 (WP_240092674.1, 381 aa), LVO79_RS18995 (WP_240094438.1, 413 aa), LVO79_RS19670 (WP_240094211.1, 393 aa)
  N(2)-acetyl-L-ornithine + H2O = L-ornithine + acetate
- CarA, Carbamoylphosphate synthase small subunit (COG0505; EC 6.3.5.5): LVO79_RS10105 (WP_043843519.1, 383 aa)
  hydrogencarbonate + L-glutamine + 2 ATP + H2O = carbamoyl phosphate + L-glutamate + 2 ADP + phosphate + 2 H(+)
- CarB, Carbamoylphosphate synthase large subunit (COG0458; EC 6.3.5.5): LVO79_RS02605 (WP_043843230.1, 432 aa), LVO79_RS15965 (WP_240092676.1, 1116 aa)
  hydrogencarbonate + L-glutamine + 2 ATP + H2O = carbamoyl phosphate + L-glutamate + 2 ADP + phosphate + 2 H(+)
- ArgF, Ornithine carbamoyltransferase (COG0078; EC 2.1.3.3): LVO79_RS02695 (WP_240093296.1, 325 aa)
  carbamoyl phosphate + L-ornithine = L-citrulline + phosphate + H(+)
- ArgG, Argininosuccinate synthase (COG0137; EC 6.3.4.5): LVO79_RS15195 (WP_240092572.1, 410 aa)
  L-citrulline + L-aspartate + ATP = 2-(N(omega)-L-arginino)succinate + AMP + diphosphate + H(+)
- ArgH, Argininosuccinate lyase (COG0165; EC 4.3.2.1): LVO79_RS17505 (WP_240092877.1, 463 aa)
  2-(N(omega)-L-arginino)succinate = fumarate + L-arginine
